Pathway: Streptomycin biosynthesis - Streptomyces griseoaurantiacus
KEGG pathway sgrs00521
Organism: Streptomyces griseoaurantiacus (Prokaryotes > Bacteria > Actinomycetota > Streptomyces)
Derived from the reference map by orthology, which does not show that the pathway is active here.
Only part of this genome's gene assignments is listed here.
Class: Metabolism > Biosynthesis of other secondary metabolites

[Reactions]
- D-Glucose 1-phosphate <=> D-Glucose 6-phosphate (R08639, EC 5.4.2.2). Catalysed by phosphoglucomutase: pgm (V9K83_31595).
- myo-Inositol => 2,4,6/3,5-Pentahydroxycyclohexanone. myo-Inositol + NAD+ <=> 2,4,6/3,5-Pentahydroxycyclohexanone + NADH + H+ (R01183, EC 1.1.1.18). Catalysed by myo-inositol 2-dehydrogenase / D-chiro-inositol 1-dehydrogenase: V9K83_04425.
- D-Glucose => D-Glucose 6-phosphate. ATP + D-Glucose <=> ADP + D-Glucose 6-phosphate (R00299, EC 2.7.1.2). Catalysed by glucokinase: V9K83_00575.
